Plant cellulose biosynthesis in Capsicum baccatum

Class: Glycan metabolism. Proteins placed by automatic annotation (unreviewed entries).

Member: cellulose synthase (UDP-forming) (EC 2.4.1.12). Genes: CQW23_28209 (A0A2G2VFW8), CQW23_28566 (A0A2G2VH04), CQW23_16333 (A0A2G2WAM6), CQW23_10278 (A0A2G2WZB2), CQW23_10502 (A0A2G2WZW8), CQW23_06901 (A0A2G2X4U4), CQW23_03975 (A0A2G2XDG9), CQW23_04266 (A0A2G2XE86), CQW23_02069 (A0A2G2XQC8)
  [(1->4)-beta-D-glucosyl](n) + UDP-alpha-D-glucose = [(1->4)-beta-D-glucosyl](n+1) + UDP + H(+) [RHEA:19929]
